Peptidyl-diphthamide biosynthesis in Haloprofundus marisrubri

Class: Protein modification. Proteins placed by automatic annotation (unreviewed entries).

Member: diphthine synthase (EC 2.1.1.98). Genes: dphB (AUR64_09635, A0A0W1R932)
  2-[(3S)-amino-3-carboxypropyl]-L-histidyl-[translation elongation factor 2] + 3 S-adenosyl-L-methionine = diphthine-[translation elongation factor 2] + 3 S-adenosyl-L-homocysteine + 3 H(+) [RHEA:36415]
Member: 2-(3-amino-3-carboxypropyl)histidine synthase (EC 2.5.1.108). Genes: AUR64_05080 (A0A0W1RD21)
  L-histidyl-[translation elongation factor 2] + S-adenosyl-L-methionine = 2-[(3S)-amino-3-carboxypropyl]-L-histidyl-[translation elongation factor 2] + S-methyl-5'-thioadenosine + H(+) [RHEA:36783]
